One subsystem of AGORA2 Chlorobium phaeobacteroides BS1, a genome-scale metabolic model of Chlorobium phaeobacteroides BS1, version 2.01: 18 reactions and 6 genes.

- chorismate → 4-hydroxybenzoate + Pyruvate in the cytosol. Chorismate pyruvate lyase (EC 4.1.3.40), no gene assigned.
- 4-hydroxybenzoate + all-trans-Octaprenyl diphosphate → 3-Octaprenyl-4-hydroxybenzoate + Diphosphate in the cytosol. Hydroxybenzoate octaprenyltransferase (EC 2.5.1.39), no gene assigned.
- 3-Octaprenyl-4-hydroxybenzoate + H+ → 2-Octaprenylphenol + CO2 in the cytosol. Octaprenyl-hydroxybenzoate decarboxylase (EC 4.1.1.-), no gene assigned.
- 2-Octaprenylphenol + 2 ATP + 3 H2O + NAD+ → 2-Octaprenyl-6-hydroxyphenol + 2 ADP + 3 H+ + NADH + 2 phosphate in the cytosol. 2-Octaprenylphenol hydroxylase (anaerobic), no gene assigned.
- 2-Octaprenyl-6-hydroxyphenol + S-Adenosyl-L-methionine → 2-Octaprenyl-6-methoxyphenol + S-Adenosyl-L-homocysteine + H+ in the cytosol. 2-octaprenyl-6-hydroxyphenol methylase (EC 2.1.1.222, 2.1.1.64), no gene assigned.
- 2-Octaprenyl-6-methoxyphenol + 2 ATP + 3 H2O + NAD+ → 2-Octaprenyl-6-methoxy-1,4-benzoquinol + 2 ADP + 3 H+ + NADH + 2 phosphate in the cytosol. 2-octaprenyl-6-methoxyphenol hydroxylase (anaerobic) (EC 1.14.13.-), no gene assigned.
- 2-Octaprenyl-6-methoxy-1,4-benzoquinol + S-Adenosyl-L-methionine → 2-Octaprenyl-3-methyl-6-methoxy- 1,4-benzoquinol + S-Adenosyl-L-homocysteine + H+ in the cytosol. 2-Octaprenyl-6-methoxy-benzoquinol methylase (EC 2.1.1.201), no gene assigned.
- 2-Octaprenyl-3-methyl-6-methoxy- 1,4-benzoquinol + 2 ATP + 3 H2O + NAD+ → 2-Octaprenyl-3-methyl-5-hydroxy-6-methoxy-1,4-benzoquinol + 2 ADP + 3 H+ + NADH + 2 phosphate in the cytosol. 2-Octaprenyl-3-methyl-6-methoxy-1,4-benzoquinol hydroxylase (anaerobic) (EC 1.14.13.-), no gene assigned.
- 2-Octaprenyl-3-methyl-5-hydroxy-6-methoxy-1,4-benzoquinol + S-Adenosyl-L-methionine → S-Adenosyl-L-homocysteine + H+ + Ubiquinol-8 in the cytosol. 3-Dimethylubiquinonol 3-methyltransferase (EC 2.1.1.64), no gene assigned.
- chorismate ⇌ Isochorismate in the cytosol. isochorismate synthase (EC 5.4.99.6), encoded by CPHAMN1_RS10330 or CPHAMN1_RS10330.
- 2-Oxoglutarate + H+ + Isochorismate → 2-Succinyl-5-enolpyruvyl-6-hydroxy-3-cyclohexene-1-carboxylate + CO2 in the cytosol. 2-succinyl-5-enolpyruvyl-6-hydroxy-3-cyclohexene-1-carboxylic-acid synthase (EC 2.2.1.9), encoded by CPHAMN1_RS10335.
- 2-Succinyl-5-enolpyruvyl-6-hydroxy-3-cyclohexene-1-carboxylate → 2-Succinyl-6-hydroxy-2,4-cyclohexadiene-1-carboxylate + Pyruvate in the cytosol. 2-succinyl-6-hydroxy-2,4-cyclohexadiene-1-carboxylate synthase (EC 4.2.99.20), encoded by CPHAMN1_RS10340.
- 2-Succinyl-6-hydroxy-2,4-cyclohexadiene-1-carboxylate → H2O + o-Succinylbenzoate in the cytosol. O-succinylbenzoate-CoA synthase (EC 4.2.1.-), encoded by CPHAMN1_RS10350.
- ATP + CoA + o-Succinylbenzoate → AMP + Diphosphate + O-Succinylbenzoyl-CoA in the cytosol. o-succinylbenzoate-CoA ligase (EC 6.2.1.26), encoded by CPHAMN1_RS10355.
- H+ + O-Succinylbenzoyl-CoA → 1,4-Dihydroxy-2-naphthoyl-CoA + H2O in the cytosol. 1,4-dihydroxy-2-naphthoyl-CoA synthase, encoded by CPHAMN1_RS10345.
- O-Succinylbenzoyl-CoA → CoA + 1,4-Dihydroxy-2-naphthoate in the cytosol. naphthoate synthase (EC 4.1.3.36), encoded by CPHAMN1_RS10345.
- 1,4-Dihydroxy-2-naphthoate + H+ + all-trans-Octaprenyl diphosphate → 2-Demethylmenaquinol 8 + CO2 + Diphosphate in the cytosol. 1,4-dihydroxy-2-naphthoate octaprenyltransferase (EC 2.5.1.74), no gene assigned.
- 2-Demethylmenaquinol 8 + S-Adenosyl-L-methionine → S-Adenosyl-L-homocysteine + H+ + Menaquinol 8 in the cytosol. S-adenosylmethione:2-demthylmenaquinole methyltransferase (menaquinone 8) (EC 2.1.1.163), no gene assigned.

Genes: CPHAMN1_RS10345, CPHAMN1_RS10330, CPHAMN1_RS10335, CPHAMN1_RS10340, CPHAMN1_RS10355, CPHAMN1_RS10350

Subsystem: Ubiquinone and other terpenoid-quinone biosynthesis